Organism: Deinococcus maricopensis DSM 21211. Proteins placed by automatic annotation (unreviewed entries).

Member: glucose-1-phosphate adenylyltransferase (EC 2.7.7.27). Genes: glgC (Deima_1785, E8U8P4)
  alpha-D-glucose 1-phosphate + ATP + H(+) = ADP-alpha-D-glucose + diphosphate [RHEA:12120]
Member: starch synthase (EC 2.4.1.21). Genes: glgA (Deima_2570, E8UAW5)
  [(1->4)-alpha-D-glucosyl](n) + ADP-alpha-D-glucose = [(1->4)-alpha-D-glucosyl](n+1) + ADP + H(+) [RHEA:18189]
Other members. Genes: glgB (Deima_2321, E8UA70)

Pathway: glycogen biosynthesis (glycan biosynthesis) in Deinococcus maricopensis DSM 21211.
